Pathway: Carbapenem biosynthesis - Aminobacter aminovorans
KEGG pathway aak00332
Organism: Aminobacter aminovorans (Prokaryotes > Bacteria > Alphaproteobacteria > Aminobacter)
Genes are placed on KEGG's reference pathway by orthology. The organism may not use every step.
Class: Metabolism > Biosynthesis of other secondary metabolites

[Reactions]
- L-Glutamate => L-Glutamyl 5-phosphate. ATP + L-Glutamate <=> ADP + L-Glutamyl 5-phosphate (R00239, EC 2.7.2.11). Catalysed by glutamate 5-kinase: AA2016_1302.
- L-Glutamyl 5-phosphate => L-Glutamate 5-semialdehyde. L-Glutamate 5-semialdehyde + Orthophosphate + NADP+ <=> L-Glutamyl 5-phosphate + NADPH + H+ (R03313, EC 1.2.1.41). Catalysed by glutamate-5-semialdehyde dehydrogenase: AA2016_1303.
